# Protein export - Suttonella sp. R2A3
KEGG pathway sutr03060
Organism: Suttonella sp. R2A3 (Prokaryotes > Bacteria > other Gammaproteobacteria > Suttonella)
Projected from a reference pathway through KEGG orthologs, so not all of it need apply to this organism.
Class: Genetic Information Processing > Folding, sorting and degradation

Genes:
- secY (L0B52_07830): preprotein translocase subunit SecY [K03076]
- secE (L0B52_05295): preprotein translocase subunit SecE [K03073]
- secG (L0B52_07220): preprotein translocase subunit SecG [K03075]
- secD (L0B52_00610): protein translocase subunit SecD [K03072]
- secF (L0B52_00615): protein translocase subunit SecF [K03074]
- yajC (L0B52_00605): preprotein translocase subunit YajC [K03210]
- yidC (L0B52_00705): membrane protein insertase YidC [K03217]
- secA (L0B52_03110): preprotein translocase subunit SecA [K03070; EC 7.4.2.8]
- secB (L0B52_07100): protein-export chaperone SecB [K03071]
- ffh (L0B52_08445): signal recognition particle protein [K03106; EC 3.6.5.4]
- ftsY (L0B52_03025): signal recognition particle-docking protein FtsY [K03110]
- L0B52_08770: ArsA family ATPase [K01551; EC 7.3.2.7, 7.3.-.-]
- tatB (L0B52_06540): Sec-independent protein translocase protein TatB [K03117]
- tatC (L0B52_06545): twin-arginine translocase subunit TatC [K03118]
- lepB (L0B52_01360): signal peptidase I [K03100; EC 3.4.21.89]
- lspA (L0B52_02030): signal peptidase II [K03101; EC 3.4.23.36]
